DTDP-L-rhamnose biosynthesis in Amphritea atlantica

Class: Carbohydrate biosynthesis. Proteins placed by automatic annotation (unreviewed entries).

Member: dTDP-4-dehydrorhamnose 3,5-epimerase (EC 5.1.3.13). Genes: SAMN03080615_03367 (A0A1H9K859)
  dTDP-4-dehydro-6-deoxy-alpha-D-glucose = dTDP-4-dehydro-beta-L-rhamnose [RHEA:16969]
Member: dTDP-4-dehydrorhamnose reductase (EC 1.1.1.133). Genes: SAMN03080615_03375 (A0A1H9K8E4), SAMN03080615_03785 (A0A1H9L5K6), SAMN03080615_04028 (A0A1H9LNL6)
  dTDP-beta-L-rhamnose + NADP(+) = dTDP-4-dehydro-beta-L-rhamnose + NADPH + H(+) [RHEA:21796]
